Protein lipoylation via endogenous pathway in Roseateles puraquae

Class: Protein modification. Proteins placed by automatic annotation (unreviewed entries).

Sub-pathway: protein N(6)-(lipoyl)lysine from octanoyl-[acyl-carrier-protein]
Step 1 of 2: lipoyl(octanoyl) transferase (EC 2.3.1.181). Genes: lipB (CDO81_23000, A0A254N9T1)
  octanoyl-[ACP] + L-lysyl-[protein] = N(6)-octanoyl-L-lysyl-[protein] + holo-[ACP] + H(+) [RHEA:17665]
Step 2 of 2: lipoyl synthase (EC 2.8.1.8). Genes: lipA (CDO81_23005, A0A254N295)
  [[Fe-S] cluster scaffold protein carrying a second [4Fe-4S](2+) cluster] + N(6)-octanoyl-L-lysyl-[protein] + 2 oxidized [2Fe-2S]-[ferredoxin] + 2 S-adenosyl-L-methionine + 4 H(+) = [[Fe-S] cluster scaffold protein] + N(6)-[(R)-dihydrolipoyl]-L-lysyl-[protein] + 4 Fe(3+) + 2 hydrogen sulfide + 2 5'-deoxyadenosine + 2 L-methionine + 2 reduced [2Fe-2S]-[ferredoxin] [RHEA:16585]
